Cell cycle organisation > mitosis and meiosis > metaphase to anaphase transition > Anaphase-Promoting Complex/Cyclosome (APC/C)-dependent ubiquitination > APC/C E3 ubiquitin protein ligase complex > arc lamp subcomplex > component APC6
Micromonas commoda, MapMan bin assignment (PLAZA 5.0)

Identifier: 13.3.3.1.1.2.2
Parent bin: Cell cycle organisation > mitosis and meiosis > metaphase to anaphase transition > Anaphase-Promoting Complex/Cyclosome (APC/C)-dependent ubiquitination > APC/C E3 ubiquitin protein ligase complex > arc lamp subcomplex

Genes assigned to this bin (1):
- MCO01G684
